Suberin biosynthesis

Organism: Vigna radiata
Source: Plant Reactome R-VRA-1119418; GO: suberin biosynthetic process (GO:0010345)

Inferred computationally, by protein orthology, from the curated rice pathway; names of forms and residue numbers follow that pathway's proteins.

Part of: Secondary metabolism

Steps, following the curated links (steps without a link are placed after those that make their inputs):

Reaction 1: Phenylalanine ammonia-lyase
Inputs: L-Phe
Outputs: NH3 + trans-cinnamate
Compartment: cytosol
Catalysed by: Homologues of phenylalanine ammonia-lyase (LOC_OS04G43760.1), phenylalanine ammonia-lyase activity (EC 4.3.1.24)
Where:
  L-Phe = L-phenylalanine zwitterion
  trans-cinnamate = trans-cinnamic acid
  Homologues of phenylalanine ammonia-lyase (LOC_OS04G43760.1) = any of LOC106755252, Vradi08g16800, LOC106764951, LOC106778742
Follows, from another pathway: aromatic amino acid transferase (in Phenylalanine biosynthesis I)
Next: step 2

Reaction 2: Trans-cinnamate 4-monooxygenase
Inputs: trans-cinnamate + O2 + NADPH + H+
Outputs: H2O + NADP+ + 4-coumarate
Compartment: cytosol
Catalysed by: Homologues of cytochrome P450 (LOC_OS05G25640.1), trans-cinnamate 4-monooxygenase activity (EC 1.14.14.91)
Where:
  4-coumarate = trans-4-coumaric acid
  Homologues of cytochrome P450 (LOC_OS05G25640.1) = any of Vradi10g03920, LOC106764845

Reaction 3: ferulate+coenzyme A+ATP->feruloyl-CoA+AMP+diphosphate
Inputs: ATP + CoA-SH + ferulate
Outputs: AMP + PPi + feruloyl-CoA
Compartment: cytosol
Catalysed by: LOC106768751, CoA-ligase activity
Where:
  CoA-SH = coenzyme A(4-)
  ferulate = trans-ferulic acid
  feruloyl-CoA = trans-feruloyl-CoA

Reaction 4: caffeate+coenzyme A+ATP->caffeoyl-CoA+AMP+diphosphate
Inputs: ATP + CoA-SH + caffeate
Outputs: AMP + PPi + caffeoyl-CoA
Compartment: cytosol
Catalysed by: LOC106768751, CoA-ligase activity
Where:
  caffeate = cis-caffeic acid

Members (7): LOC106755252, LOC106764845, LOC106764951, LOC106768751, LOC106778742, Vradi08g16800, Vradi10g03920